CTP biosynthesis via de novo pathway in Bacillus swezeyi

Class: Pyrimidine metabolism. Proteins placed by automatic annotation (unreviewed entries).

Sub-pathway: UDP from UMP (UMPK route)
Step 1 of 1: UMP kinase (EC 2.7.4.22). Genes: pyrH (BW143_05705, A0A1R1RZC9)
  UMP + ATP = UDP + ADP [RHEA:24400]

Sub-pathway: CTP from UDP
Step 2 of 2: CTP synthase (glutamine hydrolyzing) (EC 6.3.4.2). Genes: pyrG (BW143_03140, A0A1R1QWN7)
  UTP + L-glutamine + ATP + H2O = CTP + L-glutamate + ADP + phosphate + 2 H(+) [RHEA:26426]
  UTP + NH4(+) + ATP = CTP + ADP + phosphate + 2 H(+) [RHEA:16597]
  L-glutamine + H2O = L-glutamate + NH4(+) [RHEA:15889]
